Pathway: Fatty acid degradation - Myotis lucifugus (little brown bat)
KEGG pathway mlf00071
Organism: Myotis lucifugus (little brown bat) (Eukaryotes > Animals > Mammals > Chiroptera)
The steps and any description are KEGG's general ones. This genome's genes are matched to them by orthology.
Class: Metabolism > Lipid metabolism

[beta-Oxidation (module M00087, complete in this genome)]
Step 1: Palmitoyl-CoA => trans-Hexadec-2-enoyl-CoA. Palmitoyl-CoA + FAD <=> trans-Hexadec-2-enoyl-CoA + FADH2 (R01279, EC 1.3.3.6, 1.3.8.7, 1.3.8.8, 1.3.8.9). Catalysed by acyl-CoA oxidase: ACOX1 (102426347); acyl-CoA dehydrogenase: ACADM (102427207); long-chain-acyl-CoA dehydrogenase: ACADL (102435683); very long chain acyl-CoA dehydrogenase: ACADVL (102423177).
Step 2: trans-Hexadec-2-enoyl-CoA <=> (S)-3-Hydroxyhexadecanoyl-CoA. (S)-3-Hydroxyhexadecanoyl-CoA <=> trans-Hexadec-2-enoyl-CoA + H2O (R04738, EC 4.2.1.17). Catalysed by enoyl-CoA hydratase: ECHS1 (102426007); enoyl-CoA hydratase / 3-hydroxyacyl-CoA dehydrogenase / 3,2-trans-enoyl-CoA isomerase: EHHADH (102438879); enoyl-CoA hydratase / long-chain 3-hydroxyacyl-CoA dehydrogenase: 102421232, 102423317.
Step 3: (S)-3-Hydroxyhexadecanoyl-CoA <=> 3-Oxopalmitoyl-CoA. (S)-3-Hydroxyhexadecanoyl-CoA + NAD+ <=> 3-Oxopalmitoyl-CoA + NADH + H+ (R04737, EC 1.1.1.211, 1.1.1.35). Catalysed by 3-hydroxyacyl-CoA dehydrogenase: HADH (102439565); enoyl-CoA hydratase / 3-hydroxyacyl-CoA dehydrogenase / 3,2-trans-enoyl-CoA isomerase: EHHADH; enoyl-CoA hydratase / long-chain 3-hydroxyacyl-CoA dehydrogenase: 102421232, 102423317.
Step 4: 3-Oxopalmitoyl-CoA <=> Tetradecanoyl-CoA + Acetyl-CoA. Tetradecanoyl-CoA + Acetyl-CoA <=> CoA + 3-Oxopalmitoyl-CoA (R03991, EC 2.3.1.16). Catalysed by acetyl-CoA acyltransferase 2: ACAA2 (102423649); acetyl-CoA acyltransferase: HADHB (102432768); acetyl-CoA acyltransferase 1: ACAA1 (102425698).
Step 5: Tetradecanoyl-CoA => trans-Tetradec-2-enoyl-CoA. Tetradecanoyl-CoA + FAD <=> trans-Tetradec-2-enoyl-CoA + FADH2 (R03990, EC 1.3.3.6, 1.3.8.7, 1.3.8.8, 1.3.8.9). Catalysed by acyl-CoA oxidase: ACOX1; acyl-CoA dehydrogenase: ACADM; long-chain-acyl-CoA dehydrogenase: ACADL; very long chain acyl-CoA dehydrogenase: ACADVL.
Step 6: trans-Tetradec-2-enoyl-CoA <=> (S)-3-Hydroxytetradecanoyl-CoA. (S)-3-Hydroxytetradecanoyl-CoA <=> trans-Tetradec-2-enoyl-CoA + H2O (R04740, EC 4.2.1.17). Catalysed by enoyl-CoA hydratase: ECHS1; enoyl-CoA hydratase / 3-hydroxyacyl-CoA dehydrogenase / 3,2-trans-enoyl-CoA isomerase: EHHADH; enoyl-CoA hydratase / long-chain 3-hydroxyacyl-CoA dehydrogenase: 102421232, 102423317.
Step 7: (S)-3-Hydroxytetradecanoyl-CoA <=> 3-Oxotetradecanoyl-CoA. (S)-3-Hydroxytetradecanoyl-CoA + NAD+ <=> 3-Oxotetradecanoyl-CoA + NADH (R04739, EC 1.1.1.211, 1.1.1.35). Catalysed by 3-hydroxyacyl-CoA dehydrogenase: HADH; enoyl-CoA hydratase / 3-hydroxyacyl-CoA dehydrogenase / 3,2-trans-enoyl-CoA isomerase: EHHADH; enoyl-CoA hydratase / long-chain 3-hydroxyacyl-CoA dehydrogenase: 102421232, 102423317.
Step 8: 3-Oxotetradecanoyl-CoA <=> Lauroyl-CoA + Acetyl-CoA. Lauroyl-CoA + Acetyl-CoA <=> CoA + 3-Oxotetradecanoyl-CoA (R03858, EC 2.3.1.16). Catalysed by acetyl-CoA acyltransferase 2: ACAA2; acetyl-CoA acyltransferase: HADHB; acetyl-CoA acyltransferase 1: ACAA1.
Step 9: Lauroyl-CoA => 2-trans-Dodecenoyl-CoA. Lauroyl-CoA + FAD <=> 2-trans-Dodecenoyl-CoA + FADH2 (R03857, EC 1.3.3.6, 1.3.8.7, 1.3.8.8). Catalysed by acyl-CoA oxidase: ACOX1; acyl-CoA dehydrogenase: ACADM; long-chain-acyl-CoA dehydrogenase: ACADL.
Step 10: 2-trans-Dodecenoyl-CoA <=> (S)-3-Hydroxydodecanoyl-CoA. (S)-3-Hydroxydodecanoyl-CoA <=> 2-trans-Dodecenoyl-CoA + H2O (R04170, EC 4.2.1.17). Catalysed by enoyl-CoA hydratase: ECHS1; enoyl-CoA hydratase / 3-hydroxyacyl-CoA dehydrogenase / 3,2-trans-enoyl-CoA isomerase: EHHADH; enoyl-CoA hydratase / long-chain 3-hydroxyacyl-CoA dehydrogenase: 102421232, 102423317.
Step 11: (S)-3-Hydroxydodecanoyl-CoA <=> 3-Oxododecanoyl-CoA. (S)-3-Hydroxydodecanoyl-CoA + NAD+ <=> 3-Oxododecanoyl-CoA + NADH + H+ (R04741, EC 1.1.1.211, 1.1.1.35). Catalysed by 3-hydroxyacyl-CoA dehydrogenase: HADH; enoyl-CoA hydratase / 3-hydroxyacyl-CoA dehydrogenase / 3,2-trans-enoyl-CoA isomerase: EHHADH; enoyl-CoA hydratase / long-chain 3-hydroxyacyl-CoA dehydrogenase: 102421232, 102423317.
Step 12: 3-Oxododecanoyl-CoA <=> Decanoyl-CoA + Acetyl-CoA. Decanoyl-CoA + Acetyl-CoA <=> CoA + 3-Oxododecanoyl-CoA (R04742, EC 2.3.1.16). Catalysed by acetyl-CoA acyltransferase 2: ACAA2; acetyl-CoA acyltransferase: HADHB; acetyl-CoA acyltransferase 1: ACAA1.
Step 13: Decanoyl-CoA => trans-Dec-2-enoyl-CoA. Decanoyl-CoA + FAD <=> trans-Dec-2-enoyl-CoA + FADH2 (R04754, EC 1.3.3.6, 1.3.8.7, 1.3.8.8). Catalysed by acyl-CoA oxidase: ACOX1; acyl-CoA dehydrogenase: ACADM; long-chain-acyl-CoA dehydrogenase: ACADL.
Step 14: trans-Dec-2-enoyl-CoA <=> (S)-Hydroxydecanoyl-CoA. (S)-Hydroxydecanoyl-CoA <=> trans-Dec-2-enoyl-CoA + H2O (R04744, EC 4.2.1.17). Catalysed by enoyl-CoA hydratase: ECHS1; enoyl-CoA hydratase / 3-hydroxyacyl-CoA dehydrogenase / 3,2-trans-enoyl-CoA isomerase: EHHADH; enoyl-CoA hydratase / long-chain 3-hydroxyacyl-CoA dehydrogenase: 102421232, 102423317.
Step 15: (S)-Hydroxydecanoyl-CoA <=> 3-Oxodecanoyl-CoA. (S)-Hydroxydecanoyl-CoA + NAD+ <=> 3-Oxodecanoyl-CoA + NADH + H+ (R04743, EC 1.1.1.211, 1.1.1.35). Catalysed by 3-hydroxyacyl-CoA dehydrogenase: HADH; enoyl-CoA hydratase / 3-hydroxyacyl-CoA dehydrogenase / 3,2-trans-enoyl-CoA isomerase: EHHADH; enoyl-CoA hydratase / long-chain 3-hydroxyacyl-CoA dehydrogenase: 102421232, 102423317.
Step 16: 3-Oxodecanoyl-CoA <=> Octanoyl-CoA + Acetyl-CoA. Octanoyl-CoA + Acetyl-CoA <=> CoA + 3-Oxodecanoyl-CoA (R03778, EC 2.3.1.16). Catalysed by acetyl-CoA acyltransferase 2: ACAA2; acetyl-CoA acyltransferase: HADHB; acetyl-CoA acyltransferase 1: ACAA1.
Step 17: Octanoyl-CoA => trans-Oct-2-enoyl-CoA. Octanoyl-CoA + FAD <=> trans-Oct-2-enoyl-CoA + FADH2 (R03777, EC 1.3.3.6, 1.3.8.7, 1.3.8.8). Catalysed by acyl-CoA oxidase: ACOX1; acyl-CoA dehydrogenase: ACADM; long-chain-acyl-CoA dehydrogenase: ACADL.
Step 18: trans-Oct-2-enoyl-CoA <=> (S)-3-Hydroxyoctanoyl-CoA. (S)-3-Hydroxyoctanoyl-CoA <=> trans-Oct-2-enoyl-CoA + H2O (R04746, EC 4.2.1.17). Catalysed by enoyl-CoA hydratase: ECHS1; enoyl-CoA hydratase / 3-hydroxyacyl-CoA dehydrogenase / 3,2-trans-enoyl-CoA isomerase: EHHADH; enoyl-CoA hydratase / long-chain 3-hydroxyacyl-CoA dehydrogenase: 102421232, 102423317.
Step 19: (S)-3-Hydroxyoctanoyl-CoA <=> 3-Oxooctanoyl-CoA. (S)-3-Hydroxyoctanoyl-CoA + NAD+ <=> 3-Oxooctanoyl-CoA + NADH + H+ (R04745, EC 1.1.1.211, 1.1.1.35). Catalysed by 3-hydroxyacyl-CoA dehydrogenase: HADH; enoyl-CoA hydratase / 3-hydroxyacyl-CoA dehydrogenase / 3,2-trans-enoyl-CoA isomerase: EHHADH; enoyl-CoA hydratase / long-chain 3-hydroxyacyl-CoA dehydrogenase: 102421232, 102423317.
Step 20: 3-Oxooctanoyl-CoA <=> Hexanoyl-CoA + Acetyl-CoA. Hexanoyl-CoA + Acetyl-CoA <=> CoA + 3-Oxooctanoyl-CoA (R04747, EC 2.3.1.16). Catalysed by acetyl-CoA acyltransferase 2: ACAA2; acetyl-CoA acyltransferase: HADHB; acetyl-CoA acyltransferase 1: ACAA1.
Step 21: Hexanoyl-CoA => trans-Hex-2-enoyl-CoA. Hexanoyl-CoA + FAD <=> trans-Hex-2-enoyl-CoA + FADH2 (R04751, EC 1.3.3.6, 1.3.8.1, 1.3.8.5, 1.3.8.7, 1.3.8.8). Catalysed by acyl-CoA oxidase: ACOX1; butyryl-CoA dehydrogenase: ACADS (102422902); acyl-CoA dehydrogenase: ACADM; long-chain-acyl-CoA dehydrogenase: ACADL; short-chain 2-methylacyl-CoA dehydrogenase: ACADSB (102426270).
Step 22: trans-Hex-2-enoyl-CoA <=> (S)-Hydroxyhexanoyl-CoA. (S)-Hydroxyhexanoyl-CoA <=> trans-Hex-2-enoyl-CoA + H2O (R04749, EC 4.2.1.17). Catalysed by enoyl-CoA hydratase: ECHS1; enoyl-CoA hydratase / 3-hydroxyacyl-CoA dehydrogenase / 3,2-trans-enoyl-CoA isomerase: EHHADH; enoyl-CoA hydratase / long-chain 3-hydroxyacyl-CoA dehydrogenase: 102421232, 102423317.
Step 23: (S)-Hydroxyhexanoyl-CoA <=> 3-Oxohexanoyl-CoA. (S)-Hydroxyhexanoyl-CoA + NAD+ <=> 3-Oxohexanoyl-CoA + NADH + H+ (R04748, EC 1.1.1.211, 1.1.1.35). Catalysed by 3-hydroxyacyl-CoA dehydrogenase: HADH; enoyl-CoA hydratase / 3-hydroxyacyl-CoA dehydrogenase / 3,2-trans-enoyl-CoA isomerase: EHHADH; enoyl-CoA hydratase / long-chain 3-hydroxyacyl-CoA dehydrogenase: 102421232, 102423317.
Step 24: 3-Oxohexanoyl-CoA <=> Butanoyl-CoA + Acetyl-CoA. Acetyl-CoA + Butanoyl-CoA <=> CoA + 3-Oxohexanoyl-CoA (R01177, EC 2.3.1.16, 2.3.1.9). Catalysed by acetyl-CoA C-acetyltransferase: ACAT2 (102422045), ACAT1 (102439816); acetyl-CoA acyltransferase 2: ACAA2; acetyl-CoA acyltransferase: HADHB; acetyl-CoA acyltransferase 1: ACAA1.
Step 25: Butanoyl-CoA => Crotonoyl-CoA. Butanoyl-CoA + FAD <=> FADH2 + Crotonoyl-CoA (R01175, EC 1.3.3.6, 1.3.8.1, 1.3.8.7). Catalysed by acyl-CoA oxidase: ACOX1; butyryl-CoA dehydrogenase: ACADS; acyl-CoA dehydrogenase: ACADM; short-chain 2-methylacyl-CoA dehydrogenase: ACADSB.
Step 26: Crotonoyl-CoA <=> (S)-3-Hydroxybutanoyl-CoA. (S)-3-Hydroxybutanoyl-CoA <=> Crotonoyl-CoA + H2O (R03026, EC 4.2.1.17). Catalysed by enoyl-CoA hydratase: ECHS1; enoyl-CoA hydratase / 3-hydroxyacyl-CoA dehydrogenase / 3,2-trans-enoyl-CoA isomerase: EHHADH; enoyl-CoA hydratase / long-chain 3-hydroxyacyl-CoA dehydrogenase: 102421232, 102423317.
Step 27: (S)-3-Hydroxybutanoyl-CoA <=> Acetoacetyl-CoA. (S)-3-Hydroxybutanoyl-CoA + NAD+ <=> Acetoacetyl-CoA + NADH + H+ (R01975, EC 1.1.1.35). Catalysed by 3-hydroxyacyl-CoA dehydrogenase: HADH; enoyl-CoA hydratase / 3-hydroxyacyl-CoA dehydrogenase / 3,2-trans-enoyl-CoA isomerase: EHHADH.
Step 28: Acetoacetyl-CoA <=> Acetyl-CoA. 2 Acetyl-CoA <=> CoA + Acetoacetyl-CoA (R00238, EC 2.3.1.16, 2.3.1.9). Catalysed by acetyl-CoA C-acetyltransferase: ACAT2, ACAT1; acetyl-CoA acyltransferase 2: ACAA2; acetyl-CoA acyltransferase: HADHB; acetyl-CoA acyltransferase 1: ACAA1.

[Further reactions]
* Hexadecanoic acid <=> Palmitoyl-CoA. ATP + Hexadecanoic acid + CoA <=> AMP + Palmitoyl-CoA + Diphosphate (R01280, EC 6.2.1.3). Catalysed by long-chain-fatty-acid---CoA ligase: ACSL5 (102426690), ACSL6 (102427269), ACSL1 (102437099), ACSL3 (102439168), ACSL4 (102443032); long-chain-fatty-acid---CoA ligase: ACSBG1 (102421765), ACSBG2 (102440226).
* L-Palmitoylcarnitine => Palmitoyl-CoA. Palmitoyl-CoA + L-Carnitine <=> CoA + L-Palmitoylcarnitine (R01923, EC 2.3.1.21). Catalysed by carnitine O-palmitoyltransferase 1, liver isoform: CPT1A (102422266); carnitine O-palmitoyltransferase 2: CPT2 (102432707); carnitine O-palmitoyltransferase 1, muscle isoform: CPT1B (102424376); carnitine O-palmitoyltransferase 1, brain isoform: 102423886.
* Glutaryl-CoA => Crotonoyl-CoA. Glutaryl-CoA + FAD <=> FADH2 + Crotonoyl-CoA + CO2 (R02487, EC 1.3.8.6). Catalysed by glutaryl-CoA dehydrogenase: GCDH (102437769).
* cis,cis-3,6-Dodecadienoyl-CoA <=> trans,cis-Lauro-2,6-dienoyl-CoA (R04756, EC 5.3.3.8). Catalysed by enoyl-CoA hydratase / 3-hydroxyacyl-CoA dehydrogenase / 3,2-trans-enoyl-CoA isomerase: EHHADH; Delta3-Delta2-enoyl-CoA isomerase: ECI1 (102426535); Delta3-Delta2-enoyl-CoA isomerase: ECI2 (102441038).
* Primary alcohol <=> Aldehyde. Primary alcohol + NAD+ <=> Aldehyde + NADH + H+ (R00623, EC 1.1.1.1). Catalysed by S-(hydroxymethyl)glutathione dehydrogenase / alcohol dehydrogenase: 102430550; alcohol dehydrogenase 1/7: ADH7 (102428732), 102429328, 102434954, 102439638; alcohol dehydrogenase 6: 102429627; alcohol dehydrogenase 4: 102429939, 102430244.
* Aldehyde <=> Fatty acid. Aldehyde + NAD+ + H2O <=> Fatty acid + NADH + H+ (R00631, EC 1.2.1.3). Catalysed by aldehyde dehydrogenase (NAD+): ALDH3A2 (102436610), ALDH16A1 (102437489), ALDH1B1 (102440206), ALDH2 (102440934); aldehyde dehydrogenase family 9 member A1: ALDH9A1 (102428549); aldehyde dehydrogenase family 7 member A1: ALDH7A1 (102441975).
* Fatty acid => omega-Hydroxy fatty acid. Fatty acid + Oxygen + [Reduced NADPH---hemoprotein reductase] <=> omega-Hydroxy fatty acid + [Oxidized NADPH---hemoprotein reductase] + H2O (R01348, EC 1.14.14.80). Catalysed by long-chain fatty acid omega-monooxygenase: 102440622; long-chain fatty acid omega-monooxygenase: 102442952.

[Modules complete in this genome]
* beta-Oxidation, acyl-CoA synthesis (M00086)
* beta-Oxidation (M00087)
